Organism: Cladophialophora psammophila CBS 110553. Proteins placed by automatic annotation (unreviewed entries).

Sub-pathway: phosphatidylglycerol from CDP-diacylglycerol
Step 1 of 2: CDP-diacylglycerol--glycerol-3-phosphate 1-phosphatidyltransferase (EC 2.7.8.5). Genes: A1O5_04832 (W9WWM6)
  a CDP-1,2-diacyl-sn-glycerol + sn-glycerol 3-phosphate = a 1,2-diacyl-sn-glycero-3-phospho-(1'-sn-glycero-3'-phosphate) + CMP + H(+) [RHEA:12593]

Pathway: phosphatidylglycerol biosynthesis (phospholipid metabolism) in Cladophialophora psammophila CBS 110553.
